Organism: Mycoplana dimorpha. Proteins placed by automatic annotation (unreviewed entries).

Member: glucose-1-phosphate adenylyltransferase (EC 2.7.7.27). Genes: glgC (C7449_105211, A0A2T5B5P4)
  alpha-D-glucose 1-phosphate + ATP + H(+) = ADP-alpha-D-glucose + diphosphate [RHEA:12120]
Member: starch synthase (EC 2.4.1.21). Genes: glgA (C7449_105113, A0A2T5B5J4), glgA (C7449_105210, A0A2T5B5T6)
  [(1->4)-alpha-D-glucosyl](n) + ADP-alpha-D-glucose = [(1->4)-alpha-D-glucosyl](n+1) + ADP + H(+) [RHEA:18189]
Other members. Genes: glgB (C7449_105212, A0A2T5B5R5)

Pathway: glycogen biosynthesis (glycan biosynthesis) in Mycoplana dimorpha.
